Organism: Wolinella succinogenes DSM 1740. Proteins placed by automatic annotation (unreviewed entries).

Sub-pathway: L-isoleucine from 2-oxobutanoate
Step 1 of 4: acetolactate synthase (EC 2.2.1.6). Genes: ILVI (WS0103, Q7MAQ0), ILVH (WS0102, Q7MAQ1)
  2 pyruvate + H(+) = (2S)-2-acetolactate + CO2 [RHEA:25249]
Step 4 of 4: branched-chain-amino-acid transaminase (EC 2.6.1.42). Genes: ILVE (WS0092, Q7MAQ7)
  L-isoleucine + 2-oxoglutarate = (S)-3-methyl-2-oxopentanoate + L-glutamate [RHEA:24801]
  L-leucine + 2-oxoglutarate = 4-methyl-2-oxopentanoate + L-glutamate [RHEA:18321]
  L-valine + 2-oxoglutarate = 3-methyl-2-oxobutanoate + L-glutamate [RHEA:24813]

Pathway: L-isoleucine biosynthesis (amino-acid biosynthesis) in Wolinella succinogenes DSM 1740.
